Pathway: Pentose phosphate pathway - Streptomyces cynarae
KEGG pathway scyn00030
Organism: Streptomyces cynarae (Prokaryotes > Bacteria > Actinomycetota > Streptomyces)
The steps and any description are KEGG's general ones. This genome's genes are matched to them by orthology.
Class: Metabolism > Carbohydrate metabolism

The pentose phosphate pathway is a process of glucose turnover that produces NADPH as reducing equivalents and pentoses as essential parts of nucleotides. There are two different phases in the pathway. One is irreversible oxidative phase in which glucose-6P is converted to ribulose-5P by oxidative decarboxylation, and NADPH is generated. The other is reversible non-oxidative phase in which phosphorylated sugars are interconverted to generate xylulose-5P, ribulose-5P, and ribose-5P. Phosphoribosyl pyrophosphate (PRPP) formed from ribose-5P is an activated compound used in the biosynthesis of histidine and purine/pyrimidine nucleotides. This pathway map also shows the Entner-Doudoroff pathway where 6-P-gluconate is dehydrated and then cleaved into pyruvate and glyceraldehyde-3P.

## Pentose phosphate pathway (Pentose phosphate cycle) (module M00004, complete in this genome)
1. beta-D-Glucose 6-phosphate => D-Glucono-1,5-lactone 6-phosphate. beta-D-Glucose 6-phosphate + NADP+ <=> D-Glucono-1,5-lactone 6-phosphate + NADPH + H+ (R02736, EC 1.1.1.363, 1.1.1.49). Catalysed by glucose-6-phosphate 1-dehydrogenase: zwf (N8I84_10740), zwf (N8I84_33655). Alternatively: beta-D-Glucose 6-phosphate + NAD+ <=> D-Glucono-1,5-lactone 6-phosphate + NADH + H+ (R10907, EC 1.1.1.363). Catalysed by glucose-6-phosphate 1-dehydrogenase: zwf.
2. D-Glucono-1,5-lactone 6-phosphate => 6-Phospho-D-gluconate. D-Glucono-1,5-lactone 6-phosphate + H2O <=> 6-Phospho-D-gluconate (R02035, EC 3.1.1.31). Catalysed by 6-phosphogluconolactonase: pgl (N8I84_10750); 6-phosphogluconolactonase: N8I84_35985.
3. 6-Phospho-D-gluconate => D-Ribulose 5-phosphate. 6-Phospho-D-gluconate + NADP+ <=> D-Ribulose 5-phosphate + CO2 + NADPH + H+ (R01528, EC 1.1.1.44). Catalysed by 6-phosphogluconate dehydrogenase: gnd (N8I84_01895), gndA (N8I84_05890), gnd (N8I84_20815), gnd (N8I84_33640), gndA (N8I84_34500). Alternatively: 6-Phospho-D-gluconate + NAD+ <=> D-Ribulose 5-phosphate + CO2 + NADH + H+ (R10221, EC 1.1.1.343). Catalysed by 6-phosphogluconate dehydrogenase: gnd, gndA.
4. D-Ribulose 5-phosphate <=> D-Xylulose 5-phosphate (R01529, EC 5.1.3.1). Catalysed by ribulose-phosphate 3-epimerase: rpe (N8I84_08020).
5. From the product of step 3: D-Ribulose 5-phosphate <=> D-Ribose 5-phosphate. D-Ribose 5-phosphate <=> D-Ribulose 5-phosphate (R01056, EC 5.3.1.6). Catalysed by ribose 5-phosphate isomerase B: N8I84_14380, N8I84_33530.
6. D-Ribose 5-phosphate + D-Xylulose 5-phosphate <=> Sedoheptulose 7-phosphate + D-Glyceraldehyde 3-phosphate. Sedoheptulose 7-phosphate + D-Glyceraldehyde 3-phosphate <=> D-Ribose 5-phosphate + D-Xylulose 5-phosphate (R01641, EC 2.2.1.1). Catalysed by transketolase: tkt (N8I84_10730), N8I84_32375, tkt (N8I84_33665).
7. Sedoheptulose 7-phosphate + D-Glyceraldehyde 3-phosphate <=> D-Erythrose 4-phosphate + D-Fructose 6-phosphate (R08575, EC 2.2.1.2). Catalysed by transaldolase: tal (N8I84_02105), tal (N8I84_10735), tal (N8I84_33660).
8. D-Erythrose 4-phosphate + D-Xylulose 5-phosphate <=> D-Fructose 6-phosphate + D-Glyceraldehyde 3-phosphate. D-Fructose 6-phosphate + D-Glyceraldehyde 3-phosphate <=> D-Erythrose 4-phosphate + D-Xylulose 5-phosphate (R01067, EC 2.2.1.1). Catalysed by transketolase: tkt, N8I84_32375.
9. D-Fructose 6-phosphate <=> alpha-D-Glucose 6-phosphate. alpha-D-Glucose 6-phosphate <=> D-Fructose 6-phosphate (R13199, EC 5.3.1.9). Catalysed by glucose-6-phosphate isomerase: pgi (N8I84_10795), pgi (N8I84_33645).
10. alpha-D-Glucose 6-phosphate <=> beta-D-Glucose 6-phosphate (R02739, EC 5.3.1.9). Catalysed by glucose-6-phosphate isomerase: pgi.

## Formaldehyde assimilation, ribulose monophosphate pathway (module M00345, partly present)
1. D-Ribulose 5-phosphate + Formaldehyde <=> D-arabino-Hex-3-ulose 6-phosphate. Reaction R05338. No gene is listed for this step.
2. D-arabino-Hex-3-ulose 6-phosphate <=> D-Fructose 6-phosphate. Reaction R05339. No gene is listed for this step.
3. D-Fructose 6-phosphate => D-Fructose 1,6-bisphosphate. ATP + D-Fructose 6-phosphate <=> ADP + D-Fructose 1,6-bisphosphate (R00756, EC 2.7.1.11). Catalysed by ATP-dependent phosphofructokinase / diphosphate-dependent phosphofructokinase: N8I84_06640, N8I84_11810, N8I84_27400.
4. D-Fructose 1,6-bisphosphate <=> D-Glyceraldehyde 3-phosphate. D-Fructose 1,6-bisphosphate <=> Glycerone phosphate + D-Glyceraldehyde 3-phosphate (R01068, EC 4.1.2.13). Catalysed by fructose-bisphosphate aldolase, class II: fbaA (N8I84_21890), N8I84_36010.

## Further reactions
2-Dehydro-3-deoxy-6-phospho-D-gluconate <=> D-Glyceraldehyde 3-phosphate + Pyruvate (R05605, EC 4.1.2.14). Catalysed by 2-dehydro-3-deoxyphosphogluconate aldolase / (4S)-4-hydroxy-2-oxoglutarate aldolase: eda (N8I84_12785), eda (N8I84_33075), N8I84_35975, eda (N8I84_38895).
D-Ribose 5-phosphate <=> 5-Phospho-alpha-D-ribose 1-diphosphate. ATP + D-Ribose 5-phosphate <=> AMP + 5-Phospho-alpha-D-ribose 1-diphosphate (R01049, EC 2.7.6.1). Catalysed by ribose-phosphate pyrophosphokinase: N8I84_17215.
2-Dehydro-3-deoxy-D-gluconate => 2-Dehydro-3-deoxy-6-phospho-D-gluconate. ATP + 2-Dehydro-3-deoxy-D-gluconate <=> ADP + 2-Dehydro-3-deoxy-6-phospho-D-gluconate (R01541, EC 2.7.1.45). Catalysed by 2-dehydro-3-deoxygluconokinase: N8I84_25330, N8I84_33070, N8I84_35980, N8I84_38890.
D-Xylulose 5-phosphate => D-Glyceraldehyde 3-phosphate. D-Xylulose 5-phosphate + Orthophosphate <=> Acetyl phosphate + D-Glyceraldehyde 3-phosphate + H2O (R01621, EC 4.1.2.9). Catalysed by xylulose-5-phosphate/fructose-6-phosphate phosphoketolase: N8I84_04880.
D-Fructose 6-phosphate <=> D-Fructose 1,6-bisphosphate. Diphosphate + D-Fructose 6-phosphate <=> Orthophosphate + D-Fructose 1,6-bisphosphate (R00764, EC 2.7.1.90). Catalysed by ATP-dependent phosphofructokinase / diphosphate-dependent phosphofructokinase: N8I84_06640, N8I84_11810, N8I84_27400.
D-Fructose 1,6-bisphosphate => D-Fructose 6-phosphate. D-Fructose 1,6-bisphosphate + H2O <=> D-Fructose 6-phosphate + Orthophosphate (R00762, EC 3.1.3.11). Catalysed by fructose-1,6-bisphosphatase II: glpX (N8I84_25565).
alpha-D-Glucose 6-phosphate <=> beta-D-Fructose 6-phosphate (R02740, EC 5.3.1.9). Catalysed by glucose-6-phosphate isomerase: pgi.
D-Gluconic acid => 6-Phospho-D-gluconate. ATP + D-Gluconic acid <=> ADP + 6-Phospho-D-gluconate (R01737, EC 2.7.1.12). Catalysed by gluconokinase: N8I84_09225.
D-Ribose <=> D-Ribose 5-phosphate. ATP + D-Ribose <=> ADP + D-Ribose 5-phosphate (R01051, EC 2.7.1.15). Catalysed by ribokinase: N8I84_15130.
2-Deoxy-D-ribose 5-phosphate <=> D-Glyceraldehyde 3-phosphate. 2-Deoxy-D-ribose 5-phosphate <=> D-Glyceraldehyde 3-phosphate + Acetaldehyde (R01066, EC 4.1.2.4). Catalysed by deoxyribose-phosphate aldolase: deoC (N8I84_24945).
Deoxyribose <=> 2-Deoxy-D-ribose 5-phosphate. 2-Deoxy-D-ribose 5-phosphate + ADP <=> Deoxyribose + ATP (R02750, EC 2.7.1.15). Catalysed by ribokinase: N8I84_15130.

## Modules complete in this genome
Pentose phosphate pathway (Pentose phosphate cycle) (M00004)
PRPP biosynthesis, ribose-5P => PRPP (M00005)
Pentose phosphate pathway, oxidative phase, glucose-6P => ribulose-5P (M00006)
Pentose phosphate pathway, non-oxidative phase, fructose-6P => ribose-5P (M00007)
